FoF1-type ATP synthase in Afipia carboxidovorans OM5

Genome GCF_000218565.1 (Alphaproteobacteria); 8 of 12 orthologous groups present.

- AtpA, FoF1-type ATP synthase, alpha subunit (COG0056; EC 7.1.2.2): OCA5_RS16815 (WP_012561767.1, 510 aa)
  ATP + H2O + 4 H(+)(in) = ADP + phosphate + 5 H(+)(out)
- AtpD, FoF1-type ATP synthase, beta subunit (COG0055; EC 7.1.2.2): OCA5_RS16800 (WP_012561770.1, 476 aa)
  ATP + H2O + 4 H(+)(in) = ADP + phosphate + 5 H(+)(out)
- AtpG, FoF1-type ATP synthase, gamma subunit (COG0224; EC 7.1.2.2): OCA5_RS16810 (WP_013913413.1, 293 aa)
  ATP + H2O + 4 H(+)(in) = ADP + phosphate + 5 H(+)(out)
- AtpH, FoF1-type ATP synthase, delta subunit (COG0712; EC 7.1.2.2): OCA5_RS16820 (WP_012561766.1, 186 aa)
  ATP + H2O + 4 H(+)(in) = ADP + phosphate + 5 H(+)(out)
- AtpC, FoF1-type ATP synthase, epsilon subunit (COG0355; EC 7.1.2.2): OCA5_RS16795 (WP_012561771.1, 136 aa)
  ATP + H2O + 4 H(+)(in) = ADP + phosphate + 5 H(+)(out)
- AtpB, FoF1-type ATP synthase, membrane subunit a (COG0356; EC 7.1.2.2): OCA5_RS16310 (WP_012561872.1, 249 aa)
  ATP + H2O + 4 H(+)(in) = ADP + phosphate + 5 H(+)(out)
- AtpF, FoF1-type ATP synthase, membrane subunit b or b' (COG0711; EC 7.1.2.2): OCA5_RS16320 (WP_012561871.1, 187 aa), OCA5_RS16325 (WP_012561870.1, 161 aa)
  ATP + H2O + 4 H(+)(in) = ADP + phosphate + 5 H(+)(out)
- AtpZ, FoF1-type ATP synthase AtpZ/Atp1/AtpQ subunit, putative Ca2+/Mg2+ transporter (COG5336; EC 7.1.2.2): OCA5_RS16305 (WP_041559548.1, 117 aa)
  ATP + H2O + 4 H(+)(in) = ADP + phosphate + 5 H(+)(out)
Not found in this genome: AtpE (COG0636), AtpI (COG3312), Atp1 (COG5756), AtpR (COG5757)
